Organism: Streptosporangium canum. Proteins placed by automatic annotation (unreviewed entries).

Sub-pathway: dimethylallyl diphosphate from (2E)-4-hydroxy-3-methylbutenyl diphosphate
Step 1 of 1: 4-hydroxy-3-methylbut-2-enyl diphosphate reductase (EC 1.17.7.4). Genes: ispH (SAMN05216275_11812, A0A1I3X380)
  isopentenyl diphosphate + 2 oxidized [2Fe-2S]-[ferredoxin] + H2O = (2E)-4-hydroxy-3-methylbut-2-enyl diphosphate + 2 reduced [2Fe-2S]-[ferredoxin] + 2 H(+) [RHEA:24488]
  dimethylallyl diphosphate + 2 oxidized [2Fe-2S]-[ferredoxin] + H2O = (2E)-4-hydroxy-3-methylbut-2-enyl diphosphate + 2 reduced [2Fe-2S]-[ferredoxin] + 2 H(+) [RHEA:24825]
Step 1 of 1: 4-hydroxy-3-methylbut-2-enyl diphosphate reductase (EC 1.17.7.4). Genes: ispH (SAMN05216275_10494, A0A1I3JQ02)
  dimethylallyl diphosphate + 2 oxidized [2Fe-2S]-[ferredoxin] + H2O = (2E)-4-hydroxy-3-methylbut-2-enyl diphosphate + 2 reduced [2Fe-2S]-[ferredoxin] + 2 H(+) [RHEA:24825]
  isopentenyl diphosphate + 2 oxidized [2Fe-2S]-[ferredoxin] + H2O = (2E)-4-hydroxy-3-methylbut-2-enyl diphosphate + 2 reduced [2Fe-2S]-[ferredoxin] + 2 H(+) [RHEA:24488]

Sub-pathway: dimethylallyl diphosphate from isopentenyl diphosphate
Step 1 of 1: isopentenyl-diphosphate Delta-isomerase (EC 5.3.3.2). Genes: idi (SAMN05216275_109159, A0A1I3RRS2)
  isopentenyl diphosphate = dimethylallyl diphosphate [RHEA:23284]

Pathway: dimethylallyl diphosphate biosynthesis (isoprenoid biosynthesis) in Streptosporangium canum.
